EMBL GEMs Lacimicrobium alkaliphilum YelD216: Carbohydrates and related molecules
Organism: Lacimicrobium alkaliphilum YelD216
7 reactions and 5 genes.
The model file names no subsystems; reactions are grouped by the subsystem or pathway that their identifiers have in BiGG, VMH, KEGG or MetaCyc, so a group may be only a fragment of its pathway.

- H2O + Formamide => Formate + Ammonium in the cytosol. FORAMD (EC 3.5.1.49), encoded by WP_062482127.1 or WP_082633316.1.
- 2 Glyoxylate + H+ => CO2 + 2 Hydroxy 3 oxopropanoate in the cytosol. Glyoxalate carboligase (EC 4.1.1.47), no gene assigned.
- (R)-Glycerate + NAD+ <=> H+ + NADH + 2 Hydroxy 3 oxopropanoate in the cytosol. 2 hydroxy 3 oxopropionate reductase  NAD (EC 1.1.1, 1.1.1.60), encoded by WP_062479537.1.
- ATP + 2-Inosose => ADP + Dihydroxyacetone phosphate + 2 H+ + Malonate semialdehyde in the cytosol. Inositol catabolic reactions  lumped, no gene assigned.
- 3 H2O + Alpha L Arabinan => 3 L-Arabinose in the extracellular space. Alpha N arabinofuranosidase, encoded by WP_062482758.1.
- 2 H2O + Dextrin => 2 D-Glucose in the cytosol. Maltodextrin glucosidase  dextrin, encoded by WP_062476713.1.
- Beta D glucose 6 phosphate <=> Beta D Glucose 1 phosphate in the cytosol. B phosphoglucomutase (EC 5.4.2.6), no gene assigned.